Aminobenzoate degradation - Escherichia sp. E4742
KEGG pathway esz00627
Organism: Escherichia sp. E4742 (Prokaryotes > Bacteria > Enterobacteria > Escherichia)
The steps and any description are KEGG's general ones. This genome's genes are matched to them by orthology.
Class: Metabolism > Xenobiotics biodegradation and metabolism

Reactions
Benzoyl phosphate => Benzoate. Benzoyl phosphate + H2O <=> Benzoate + Orthophosphate (R01421, EC 3.6.1.7). Catalysed by acylphosphatase: FEM44_19415.
Phenol => 4-Hydroxybenzoate. 4-Hydroxybenzoate <=> Phenol + CO2 (R01238, EC 4.1.1.61). Catalysed by vanillate/4-hydroxybenzoate decarboxylase subunit C: FEM44_03580.
